# Chloroalkane and chloroalkene degradation - Calycomorphotria hydatis
KEGG pathway chya00625
Organism: Calycomorphotria hydatis (Prokaryotes > Bacteria > Planctomycetota > Calycomorphotria)
Genes are placed on KEGG's reference pathway by orthology. The organism may not use every step.
Class: Metabolism > Xenobiotics biodegradation and metabolism

Reactions:
Chloroacetaldehyde => Chloroacetic acid. Chloroacetaldehyde + NAD+ + H2O <=> Chloroacetic acid + NADH + H+ (R05286, EC 1.2.1.3). Catalysed by aldehyde dehydrogenase (NAD+): betB_1 (V22_04810), aldB (V22_24830).
trans-3-Chloroallyl aldehyde => trans-3-Chloroacrylic acid. trans-3-Chloroallyl aldehyde + H2O <=> trans-3-Chloroacrylic acid + 2 H+ (R05237, EC 1.2.1.3). Catalysed by aldehyde dehydrogenase (NAD+): betB_1, aldB.
cis-3-Chloroallyl aldehyde => cis-3-Chloroacrylic acid. cis-3-Chloroallyl aldehyde + H2O <=> cis-3-Chloroacrylic acid + 2 H+ (R05238, EC 1.2.1.3). Catalysed by aldehyde dehydrogenase (NAD+): betB_1, aldB.
